Phenylalanine metabolism - Euzebyella marina
KEGG pathway emar00360
Organism: Euzebyella marina (Prokaryotes > Bacteria > Bacteroidota > Euzebyella)
The steps and any description are KEGG's general ones. This genome's genes are matched to them by orthology.
Class: Metabolism > Amino acid metabolism

[Reactions]
- 2-Hydroxy-6-ketononatrienedioate => 2-Hydroxy-2,4-pentadienoate. 2-Hydroxy-6-ketononatrienedioate + H2O <=> 2-Hydroxy-2,4-pentadienoate + Fumarate (R06789, EC 3.7.1.14). Catalysed by 2-hydroxy-6-oxonona-2,4-dienedioate hydrolase: D1013_05725.
- Phenylacetyl-CoA => 2-(1,2-Epoxy-1,2-dihydrophenyl)acetyl-CoA. Phenylacetyl-CoA + Oxygen + NADPH + H+ <=> 2-(1,2-Epoxy-1,2-dihydrophenyl)acetyl-CoA + H2O + NADP+ (R09838, EC 1.14.13.149). Catalysed by ring-1,2-phenylacetyl-CoA epoxidase subunit PaaE: D1013_01285.
- 2-Hydroxy-6-oxonona-2,4-diene-1,9-dioate => Succinate + 2-Hydroxy-2,4-pentadienoate. 2-Hydroxy-2,4-pentadienoate + Succinate <=> 2-Hydroxy-6-oxonona-2,4-diene-1,9-dioate + H2O (R02603, EC 3.7.1.14). Catalysed by 2-hydroxy-6-oxonona-2,4-dienedioate hydrolase: D1013_05725.
- Phenylpyruvate <=> L-Phenylalanine. L-Phenylalanine + 2-Oxoglutarate <=> Phenylpyruvate + L-Glutamate (R00694, EC 2.6.1.1, 2.6.1.9). Catalysed by aspartate aminotransferase: D1013_05910, D1013_06175; histidinol-phosphate aminotransferase: hisC (D1013_11900), D1013_15810.
- D-Phenylalanine => Phenylpyruvate. D-Phenylalanine + H2O + Quinone <=> Phenylpyruvate + Ammonia + Hydroquinone (R01374, EC 1.4.5.1). Catalysed by D-amino-acid dehydrogenase: D1013_13435.
- Phenylpyruvate => 2-Hydroxyphenylacetate. Phenylpyruvate + Oxygen <=> 2-Hydroxyphenylacetate + CO2 (R01372, EC 1.13.11.27). Catalysed by 4-hydroxyphenylpyruvate dioxygenase: hppD (D1013_20030).
- L-Phenylalanine => 2-Phenylacetamide. L-Phenylalanine + Oxygen <=> 2-Phenylacetamide + CO2 (R00698, EC 1.11.1.21). Catalysed by catalase-peroxidase: katG (D1013_01430).
- L-Phenylalanine => L-Tyrosine. Tetrahydrobiopterin + L-Phenylalanine + Oxygen <=> Dihydrobiopterin + L-Tyrosine + H2O (R01795, EC 1.14.16.1). Catalysed by phenylalanine-4-hydroxylase: D1013_04715.
